One subsystem of EMBL GEMs Acinetobacter brisouii CIP 110357, a genome-scale metabolic model of Acinetobacter brisouii CIP 110357: 16 reactions and 7 genes.
The model file names no subsystems; reactions are grouped by the subsystem or pathway that their identifiers have in BiGG, VMH, KEGG or MetaCyc, so a group may be only a fragment of its pathway.

1. Toluene monooxygenase  pWW0, EC 1.14.13.-
   H+ + NADH + O2 + M-Xylene => H2O + NAD+ + 3-methylbenzyl alcohol  (cytosol)

2. Benzyl alcohol dehydrogenase, EC 1.1.1.90
   NAD+ + 3-methylbenzyl alcohol => H+ + NADH + 3-Methylbenzaldehyde  (cytosol)
   Genes: P255_RS06390 [WP_004901718_1]

3. Benzaldehyde dehydrogenase, EC 1.2.1.28, 1.2.1.3, 1.2.1.7
   H2O + NAD+ + 3-Methylbenzaldehyde => 2 H+ + NADH + M-toluate  (cytosol)
   Genes: P255_RS06395 [WP_004901720_1]

4. Benzoate 1 2 dioxygenase, EC 1.14.12.-
   H+ + NADH + O2 + M-toluate => NAD+ + 1,2-Dihydroxy-3-methylcyclohexa-3,5-dienecarboxylate  (cytosol)
   Genes: benB [WP_004905032_1] and benC [WP_004905035_1]

5. 1 2 dihydrodihydroxybenzoate dehydrogenase, EC 1.3.1.-
   NAD+ + 1,2-Dihydroxy-3-methylcyclohexa-3,5-dienecarboxylate => CO2 + NADH + 3-Methylcatechol  (cytosol)
   Genes: P255_RS06435 [WP_004905036_1]

6. Catechol 2 3 dioxygenase  m xylene, EC 1.13.11.2
   O2 + 3-Methylcatechol => H+ + 2-Hydroxy-6-keto-2,4-heptadienoate  (cytosol)

7. 2 hydroxymuconic semi aldehyde  m xylene, EC 3.7.1.-
   H2O + 2-Hydroxy-6-keto-2,4-heptadienoate => Acetate + H+ + 2-Oxopent-4-enoate  (cytosol)
   Genes: P255_RS06250 [WP_004901643_1]

8. Toluene monooxygenase  pWW0, EC 1.14.13.-
   H+ + NADH + O2 + P-methyltoluene => H2O + NAD+ + 4-methylbenzyl alcohol  (cytosol)

9. Benzyl alcohol dehydrogenase, EC 1.1.1.90
   NAD+ + 4-methylbenzyl alcohol => H+ + NADH + P-methylbenzaldehyde  (cytosol)
   Genes: P255_RS06390 [WP_004901718_1]

10. Benzaldehyde dehydrogenase, EC 1.2.1.28, 1.2.1.3, 1.2.1.7
   H2O + NAD+ + P-methylbenzaldehyde => 2 H+ + NADH + P-toluate  (cytosol)
   Genes: P255_RS06395 [WP_004901720_1]

11. Benzoate 1 2 dioxygenase, EC 1.14.12.-
   H+ + NADH + O2 + P-toluate => NAD+ + Cis-1,2-Dihydroxy-4-methylcyclohexa-3,5-diene-1-carboxylate  (cytosol)
   Genes: benB [WP_004905032_1] and benC [WP_004905035_1]

12. 1 2 dihydrodihydroxybenzoate dehydrogenase, EC 1.3.1.67
   NAD+ + Cis-1,2-Dihydroxy-4-methylcyclohexa-3,5-diene-1-carboxylate => CO2 + NADH + 4-Methylcatechol  (cytosol)
   Genes: P255_RS06435 [WP_004905036_1]

13. Catechol 2 3 dioxygenase, EC 1.13.11.2
   O2 + 4-Methylcatechol => H+ + 2-Hydroxy-5-methyl-cis,cis-muconic semialdehyde  (cytosol)

14. 2 hydroxymuconic semi aldehyde  p xylene, EC 3.7.1.9
   H2O + 2-Hydroxy-5-methyl-cis,cis-muconic semialdehyde => Formate + H+ + 2-Hydroxy-cis-hex-2,4-dienoate  (cytosol)
   Genes: P255_RS06250 [WP_004901643_1]

15. 2 oxopent 4 enoate hydratase p xylene, EC 4.2.1.132
   H2O + 2-Hydroxy-cis-hex-2,4-dienoate => 4-Hydroxy-2-oxohexanoic acid  (cytosol)

16. 4-hydroxy-2-oxopentanoate aldolase(p-xylene), EC 4.1.3.43
   4-Hydroxy-2-oxohexanoic acid => Propanal + Pyruvate  (cytosol)
   Genes: dmpG [WP_004900857_1]

Subsystem: Aromatic Compounds Degradation, Toluene Pathway